Na+-translocating Fd:NADH oxidoreductase in Changchengzhania lutea SM1355

Genome GCF_006974145.1 (Bacteroidota); 1 of 6 orthologous groups present.

- RnfG, Na+-translocating ferredoxin:NAD+ oxidoreductase RNF, RnfG subunit (COG4659; EC 7.2.1.2): FAF07_RS00365 (WP_142783220.1, 175 aa)
  2 reduced [2Fe-2S]-[ferredoxin] + Na(+)(in) + NAD(+) + H(+) = 2 oxidized [2Fe-2S]-[ferredoxin] + Na(+)(out) + NADH
Not found in this genome: RnfA (COG4657), RnfB (COG2878), RnfC (COG4656), RnfD (COG4658), RnfE (COG4660)
